One subsystem of AGORA2 Spirosoma linguale DSM 74, a genome-scale metabolic model of Spirosoma linguale DSM 74, version 2.01: 11 reactions and 11 genes.

reaction | equation | compartment | EC | gene rule | PMID
adenylsuccinate lyase | N6-(1,2-Dicarboxyethyl)-AMP <-> AMP + Fumarate | cytosol | 4.3.2.2 | 504472.5.peg.5886 | -
adenylosuccinate lyase | (S)-2-[5-Amino-1-(5-phospho-D-ribosyl)imidazole-4-carboxamido]succinate <-> 5-Amino-1-(5-Phospho-D-ribosyl)imidazole-4-carboxamide + Fumarate | cytosol | 4.3.2.2 | 504472.5.peg.5886 | -
Phosphoribosylaminoimidazolecarboxamide Formyltransferase | 10-Formyltetrahydrofolate + 5-Amino-1-(5-Phospho-D-ribosyl)imidazole-4-carboxamide <-> 5-Formamido-1-(5-phospho-D-ribosyl)imidazole-4-carboxamide + 5,6,7,8-Tetrahydrofolate | cytosol | 2.1.2.3 | 504472.7.5431_12.peg | -
IMP Cyclohydrolase | H2O + IMP <-> 5-Formamido-1-(5-phospho-D-ribosyl)imidazole-4-carboxamide | cytosol | 2.1.2.3, 3.5.4.10 | 504472.7.5431_12.peg | -
Glutamine Phosphoribosyldiphosphate Amidotransferase | L-glutamine + H2O + 5-Phospho-alpha-D-ribose 1-diphosphate -> L-glutamate + Diphosphate + 5-Phospho-beta-D-ribosylamine | cytosol | 2.4.2.14 | 504472.7.5950.peg | -
phosphoribosylglycinamide synthetase | ATP + Glycine + 5-Phospho-beta-D-ribosylamine -> ADP + N1-(5-Phospho-D-ribosyl)glycinamide + H+ + phosphate | cytosol | 6.3.4.13 | 504472.7.5943.peg | -
phosphoribosylglycinamide formyltransferase, irreversible | 10-Formyltetrahydrofolate + N1-(5-Phospho-D-ribosyl)glycinamide -> N2-Formyl-N1-(5-phospho-D-ribosyl)glycinamide + H+ + 5,6,7,8-Tetrahydrofolate | cytosol | 2.1.2.2 | 504472.7.4814_3.peg | -
Phosphoribosylformylglycinamidine Synthase | ATP + N2-Formyl-N1-(5-phospho-D-ribosyl)glycinamide + L-glutamine + H2O -> ADP + 2-(Formamido)-N1-(5-phospho-D-ribosyl)acetamidine + L-glutamate + H+ + phosphate | cytosol | 6.3.5.3 | 504472.7.2275_5.peg or 504472.7.3019_7.peg or 504472.7.6314_6.peg | -
phosphoribosylaminoimidazole synthase | ATP + 2-(Formamido)-N1-(5-phospho-D-ribosyl)acetamidine -> ADP + 5-amino-1-(5-phospho-D-ribosyl)imidazole + 2 H+ + phosphate | cytosol | 6.3.3.1 | 504472.7.5983_8.peg | -
Phosphoribosylaminoimidazole carboxylase | 5-amino-1-(5-phospho-D-ribosyl)imidazole + ATP + Bicarbonate -> 5-amino-1-(5-phospho-D-ribosyl)imidazole-4-carboxylate + ADP + H+ + phosphate | cytosol | 4.1.1.21 | 504472.7.1196_15.peg | -
phosphoribosylaminoimidazolesuccinocarboxamide synthase | 5-amino-1-(5-phospho-D-ribosyl)imidazole-4-carboxylate + L-aspartate + ATP -> (S)-2-[5-Amino-1-(5-phospho-D-ribosyl)imidazole-4-carboxamido]succinate + ADP + H+ + phosphate | cytosol | 6.3.2.6 | 504472.7.2671_10.peg | -

Subsystem: Purine synthesis